One subsystem of phaeogem Laminaria digitata MALE, a genome-scale metabolic model of Laminaria digitata: 4 reactions and 21 genes.

1. cystathionine gamma-lyase
   L-cysteine + H2O -> pyruvate + hydrogen sulfide + ammonium  (cytosol)
   Genes: (L_digitata_M_contig56959_1_1) or (L_digitata_M_contig12888_1_1) or (L_digitata_M_contig135936_1_1) or (L_digitata_M_contig23643_2_1) or (L_digitata_M_contig110361_1_1) or (L_digitata_M_contig135573_1_1 and L_digitata_M_contig131806_1_1 and L_digitata_M_contig87372_2_1 and L_digitata_M_contig135936_1_1 and L_digitata_M_contig42525_1_1) or (L_digitata_M_contig133143_1_1) or (L_digitata_M_contig90096_1_1) or (L_digitata_M_contig109433_1_1) or (L_digitata_M_contig123803_1_1)

2. L-Serine hydro-lyase (adding homocysteine)
   L-cysteine + H2O <-> L-serine + hydrogen sulfide  (cytosol)
   Genes: (L_digitata_M_contig31810_2_2) or (L_digitata_M_contig12876_2_1) or (L_digitata_M_contig130735_2_1 and L_digitata_M_contig102572_1_1 and L_digitata_M_contig150719_1_1 and L_digitata_M_contig129284_1_1) or (L_digitata_M_contig102572_1_1) or (L_digitata_M_contig98023_1_1) or (L_digitata_M_contig34975_1_1)

3. RXN66-534
   2 L-cysteine -> hydrogen sulfide + lanthionine  (cytosol)
   Genes: (L_digitata_M_contig31810_2_2) or (L_digitata_M_contig102572_1_1) or (L_digitata_M_contig130735_2_1 and L_digitata_M_contig102572_1_1 and L_digitata_M_contig150719_1_1 and L_digitata_M_contig129284_1_1) or (L_digitata_M_contig12876_2_1) or (L_digitata_M_contig98023_1_1) or (L_digitata_M_contig34975_1_1)

4. RXN66-562
   L-cysteine + L-homocysteine -> L-cystathionine + hydrogen sulfide  (cytosol)
   Genes: (L_digitata_M_contig31810_2_2) or (L_digitata_M_contig130735_2_1 and L_digitata_M_contig102572_1_1 and L_digitata_M_contig150719_1_1 and L_digitata_M_contig129284_1_1) or (L_digitata_M_contig102572_1_1) or (L_digitata_M_contig12876_2_1) or (L_digitata_M_contig98023_1_1) or (L_digitata_M_contig34975_1_1)

Subsystem: hydrogen sulfide biosynthesis II (mammalian)